# Cobalamin transport and metabolism - Wenzhouxiangella sp. AB-CW3
KEGG pathway wez04980
Organism: Wenzhouxiangella sp. AB-CW3 (Prokaryotes > Bacteria > other Gammaproteobacteria > Wenzhouxiangella)
Derived from the reference map by orthology, which does not show that the pathway is active here.
Class: Organismal Systems > Digestive system

[Interactions and regulation (reference wiring, genes placed by orthology)]
IC757_11955 [MMAB] activates Cob(II)alamin by binding.

[Genes]
IC757_11955: cob(I)yrinic acid a,c-diamide adenosyltransferase [K00798; EC 2.5.1.17]
metH (IC757_11130): methionine synthase [K00548; EC 2.1.1.13]
